A KEGG organism pathway
Organism: Chryseobacterium nakagawai (Prokaryotes > Bacteria > Bacteroidota > Chryseobacterium)
Derived from the reference map by orthology, which does not show that the pathway is active here.

[Genes]
EG343_02750: TolC family protein [K12340]
EG343_03065: TolC family protein [K12340]
EG343_05465: TolC family protein [K12340]
EG343_06850: TolC family protein [K12340]
EG343_14265: TolC family protein [K12340]
EG343_19805: TolC family protein [K12340]
EG343_21205: TolC family protein [K12340]
EG343_23420: TolC family protein [K12340]
EG343_24320: TolC family protein [K12340]
secD (EG343_23715): protein translocase subunit SecD [K12257]
secE (EG343_10890): preprotein translocase subunit SecE [K03073]
secG (EG343_19035): preprotein translocase subunit SecG [K03075]
secY (EG343_16530): preprotein translocase subunit SecY [K03076]
yajC (EG343_11605): preprotein translocase subunit YajC [K03210]
yidC (EG343_10315): membrane protein insertase YidC [K03217]
secA (EG343_13455): preprotein translocase subunit SecA [K03070; EC 7.4.2.8]
ftsY (EG343_09370): signal recognition particle-docking protein FtsY [K03110]
EG343_02670: signal recognition particle protein [K03106; EC 3.6.5.4]
tatA (EG343_16970): twin-arginine translocase TatA/TatE family subunit [K03116]
EG343_03150: preprotein translocase subunit TatC [K03118]

The pathway described above: Bacterial secretion system - Chryseobacterium nakagawai
KEGG pathway cnk03070
Class: Environmental Information Processing > Membrane transport
